One subsystem of EMBL GEMs Enterovibrio nigricans DSM 22720, a genome-scale metabolic model of Enterovibrio nigricans DSM 22720: 7 reactions and 9 genes.
The model file names no subsystems; reactions are grouped by the subsystem or pathway that their identifiers have in BiGG, VMH, KEGG or MetaCyc, so a group may be only a fragment of its pathway.

- Isocitrate => Glyoxylate + Succinate in the cytosol. Isocitrate lyase (EC 4.1.3.1), encoded by WP_078752675.1.
- Acetyl-CoA + Glyoxylate + H2O => CoA + H+ + L-Malate in the cytosol. Malate synthase (EC 2.3.3.9), encoded by WP_078752676.1.
- L-Malate + NAD+ => CO2 + NADH + Pyruvate in the cytosol. Malic enzyme (NAD) (EC 1.1.1.39), encoded by WP_078751512.1 or WP_078752353.1.
- H2O + Diphosphate => H+ + 2 Phosphate in the cytosol. Inorganic diphosphatase (EC 3.6.1.1), encoded by WP_078750963.1 or WP_078752987.1 or WP_078753200.1.
- H2O + Inorganic triphosphate => H+ + Phosphate + Diphosphate in the cytosol. Inorganic triphosphatase (EC 3.6.1.25), encoded by WP_078750963.1 or WP_078753200.1.
- CO2 + H2O + Phosphoenolpyruvate => H+ + Oxaloacetate + Phosphate in the cytosol. Phosphoenolpyruvate carboxylase (EC 4.1.1.31), encoded by WP_078751507.1.
- ATP + Oxaloacetate => ADP + CO2 + Phosphoenolpyruvate in the cytosol. Phosphoenolpyruvate carboxykinase (EC 4.1.1.49), encoded by WP_078751614.1.

Genes: WP_078752675.1, WP_078752676.1, WP_078751512.1, WP_078752353.1, WP_078750963.1, WP_078752987.1, WP_078753200.1, WP_078751507.1, WP_078751614.1

Subsystem: Anaplerotic Reactions